Pathway: Carbon fixation pathways in prokaryotes - Sulfurospirillum halorespirans
KEGG pathway shal00720
Organism: Sulfurospirillum halorespirans (Prokaryotes > Bacteria > Campylobacterota > Sulfurospirillum)
The steps and any description are KEGG's general ones. This genome's genes are matched to them by orthology.
Class: Metabolism > Energy metabolism

Carbon fixation is an important pathway for autotrophs living in various environments. Plants and cyanobacteria fix CO2 as organic compounds using solar energy mainly by the reductive pentose phosphate cycle (also called Calvin cycle, Calvin-Benson cycle, or Calvin-Benson-Bassham cycle). There are, at least, five additional carbon fixation pathways known to exist in autotrophic bacteria and archaea, which differ in reducing compounds, energy source, and oxygen sensitivity of enzymes. (i) The reductive citric acid cycle (Arnon-Buchanan cycle) is found in microaerophiles and anaerobes, such as green sulfur bacteria. In one complete turn of this cycle, four molecules of CO2 are fixed by the enzymes that are sensitive to oxygen, resulting in the production of one molecule of oxaloacetate, which is itself an intermediate of the cycle. (ii) The reductive acetyl-CoA pathway (Wood-Ljungdahl pathway) is found in strictly anaerobic bacteria and archaea (Proteobacteria, Planctomycetes, Spirochaetes, and Euryarchaeota), some of which are methane-forming. A bifunctional enzyme, carbon monoxide dehydrogenase/acetyl-CoA synthase, catalyzes the reactions from CO2 to CO and from CO2 to a methyl group, and then to generate acetyl-CoA. (iii) The 3-hydroxypropionate bicycle is found in some green non-sulphur bacteria of the family Chloroflexaceae. In one complete turn of this bicycle, three molecules of bicarbonate are converted into one molecule of pyruvate. In addition, this bicycle provides the secondary benefit of useful intermediates for biosynthesis: acetyl-CoA, glyoxylate, and succinyl-CoA. (iv) The hydroxypropionate-hydroxybutyrate cycle is found in aerobic Crenarchaeota, Acidianus, Metallosphaera, and Sulfolobales. Some of the intermediates and the carboxylation reactions are the same as in the 3-hydroxypropionate bicycle. One complete turn of this cycle generates two molecules of acetyl-CoA, one of which is reutilized in the the cycle and the other is removed for cell material biosynthesis. (v) The dicarboxylate-hydroxybutyrate cycle was named after its intermediates: succinate (a kind of dicarboxylate) and hydroxybutyrate. This cycle has been found only in Ignicoccus hospitals, a strictly anaerobic hyperthermophilic archaea. Recent genome study suggests that this cycle may exist in Desulfurococcales (to which Ignicoccus belongs) and Thermoproteales (a taxon close to the origin of archaea). The first half of the cycle, from acetyl-CoA to succinate-CoA, corresponds to the reductive citric acid cycle and the latter half of the cycle, from succinate-CoA to two molecules of acetyl-CoA, corresponds to the hydroxypropionate-hydroxybutyrate cycle.

## Phosphate acetyltransferase-acetate kinase pathway, acetyl-CoA => acetate (module M00579, complete in this genome)
1) Acetyl-CoA <=> Acetyl phosphate. Acetyl-CoA + Orthophosphate <=> CoA + Acetyl phosphate (R00230, EC 2.3.1.8). Catalysed by phosphate acetyltransferase: SHALO_1453.
2) Acetyl phosphate <=> Acetate. ATP + Acetate <=> ADP + Acetyl phosphate (R00315, EC 2.7.2.1). Catalysed by acetate kinase: SHALO_1454.

## Reductive citrate cycle (Arnon-Buchanan cycle) (module M00173, partly present)
1) Acetyl-CoA => Pyruvate. 2 Reduced ferredoxin + Acetyl-CoA + CO2 + 2 H+ <=> 2 Oxidized ferredoxin + Pyruvate + CoA (R01196, EC 1.2.7.1, 1.2.7.11). Catalysed by 2-oxoglutarate/2-oxoacid ferredoxin oxidoreductase subunit alpha: SHALO_1424; 2-oxoglutarate/2-oxoacid ferredoxin oxidoreductase subunit beta: SHALO_1425; pyruvate-ferredoxin/flavodoxin oxidoreductase: SHALO_2324. Alternatively: Pyruvate + CoA + Oxidized flavodoxin <=> Acetyl-CoA + CO2 + Reduced flavodoxin (R10866, EC 1.2.8.1). Catalysed by pyruvate-ferredoxin/flavodoxin oxidoreductase: SHALO_2324.
2) Pyruvate => Phosphoenolpyruvate. ATP + Pyruvate + H2O <=> AMP + Phosphoenolpyruvate + Orthophosphate (R00199, EC 2.7.9.2). Catalysed by pyruvate, water dikinase: SHALO_1561.
3) Phosphoenolpyruvate => Oxaloacetate. Reaction R00345. No gene is listed for this step.
  Alternative to steps 2-3: Pyruvate => Oxaloacetate. ATP + Pyruvate + HCO3- <=> ADP + Orthophosphate + Oxaloacetate (R00344, EC 6.4.1.1). Catalysed by pyruvate carboxylase subunit A: SHALO_2302; pyruvate carboxylase subunit B: SHALO_0793.
4) Oxaloacetate => (S)-Malate. (S)-Malate + NAD+ <=> Oxaloacetate + NADH + H+ (R00342, EC 1.1.1.37). Catalysed by malate dehydrogenase: SHALO_1420.
5) (S)-Malate <=> Fumarate. (S)-Malate <=> Fumarate + H2O (R01082, EC 4.2.1.2). Catalysed by fumarate hydratase subunit alpha: SHALO_1635; fumarate hydratase subunit beta: SHALO_1634; fumarate hydratase, class II: SHALO_1430.
6) Fumarate <=> Succinate. Quinone + Succinate <=> Hydroquinone + Fumarate (R02164, EC 1.3.5.1). Catalysed by succinate dehydrogenase flavoprotein subunit: SHALO_0543; succinate dehydrogenase iron-sulfur subunit: SHALO_0899, SHALO_2694; succinate dehydrogenase cytochrome b subunit: SHALO_0900, SHALO_1316, SHALO_2693; succinate dehydrogenase iron-sulfur subunit: SHALO_0544; succinate dehydrogenase subunit C: SHALO_0542.
7) Succinate => Succinyl-CoA. ATP + Succinate + CoA <=> ADP + Orthophosphate + Succinyl-CoA (R00405, EC 6.2.1.5). Catalysed by succinyl-CoA synthetase alpha subunit: SHALO_1422; succinyl-CoA synthetase beta subunit: SHALO_1421.
8) Succinyl-CoA => 2-Oxoglutarate. 2 Reduced ferredoxin + Succinyl-CoA + CO2 + 2 H+ <=> 2 Oxidized ferredoxin + 2-Oxoglutarate + CoA (R01197, EC 1.2.7.11, 1.2.7.3). Catalysed by 2-oxoglutarate/2-oxoacid ferredoxin oxidoreductase subunit alpha: SHALO_1424; 2-oxoglutarate/2-oxoacid ferredoxin oxidoreductase subunit beta: SHALO_1425; 2-oxoglutarate ferredoxin oxidoreductase subunit delta: SHALO_1423; 2-oxoglutarate ferredoxin oxidoreductase subunit gamma: SHALO_1426.
9) 2-Oxoglutarate => Isocitrate. Isocitrate + NADP+ <=> 2-Oxoglutarate + CO2 + NADPH + H+ (R00267, EC 1.1.1.42). Catalysed by isocitrate dehydrogenase: SHALO_1419.
10) Isocitrate => cis-Aconitate. Isocitrate <=> cis-Aconitate + H2O (R01900, EC 4.2.1.3). Catalysed by aconitate hydratase 2 / 2-methylisocitrate dehydratase: SHALO_1559.
11) cis-Aconitate => Citrate. Citrate <=> cis-Aconitate + H2O (R01325, EC 4.2.1.3). Catalysed by aconitate hydratase 2 / 2-methylisocitrate dehydratase: SHALO_1559.
12) Citrate => (3S)-Citryl-CoA. Reaction R01322. No gene is listed for this step.
13) (3S)-Citryl-CoA => Oxaloacetate + Acetyl-CoA. Reaction R00354. No gene is listed for this step.

## Further reactions
  Acetyl-CoA => Malonyl-CoA. ATP + Acetyl-CoA + HCO3- <=> ADP + Orthophosphate + Malonyl-CoA (R00742, EC 6.4.1.2). Catalysed by acetyl-CoA carboxylase, biotin carboxylase subunit: SHALO_2898; acetyl-CoA carboxylase carboxyl transferase subunit alpha: SHALO_2274; acetyl-CoA carboxylase carboxyl transferase subunit beta: SHALO_0699; acetyl-CoA carboxylase biotin carboxyl carrier protein: SHALO_2899.
  CO2 => CO. CO + H2O + 2 Oxidized ferredoxin <=> CO2 + 2 Reduced ferredoxin + 2 H+ (R07157, EC 1.2.7.4). Catalysed by anaerobic carbon-monoxide dehydrogenase iron sulfur subunit: SHALO_1293.
  10-Formyltetrahydrofolate => 5,10-Methenyltetrahydrofolate. 5,10-Methenyltetrahydrofolate + H2O <=> 10-Formyltetrahydrofolate + H+ (R01655, EC 3.5.4.9). Catalysed by methylenetetrahydrofolate dehydrogenase (NADP+) / methenyltetrahydrofolate cyclohydrolase: SHALO_1103.
  5,10-Methenyltetrahydrofolate => 5,10-Methylenetetrahydrofolate. 5,10-Methylenetetrahydrofolate + NADP+ <=> 5,10-Methenyltetrahydrofolate + NADPH (R01220, EC 1.5.1.5). Catalysed by methylenetetrahydrofolate dehydrogenase (NADP+) / methenyltetrahydrofolate cyclohydrolase: SHALO_1103.
  Acetate => Acetyl-CoA. ATP + Acetate + CoA <=> AMP + Diphosphate + Acetyl-CoA (R00235, EC 6.2.1.1). Catalysed by acetyl-CoA synthetase: SHALO_1955.

## Modules complete in this genome
  Phosphate acetyltransferase-acetate kinase pathway, acetyl-CoA => acetate (M00579)
